Organism: Pannonibacter phragmitetus 31801, genome GCF_001484065.1 (Alphaproteobacteria); 5 of 10 orthologous groups of one pathway present.

- AcoB, Pyruvate/2-oxoglutarate/acetoin dehydrogenase complex, dehydrogenase (E1) component, beta subunit (COG0022; EC 1.2.4.1): APZ00_RS17745 (WP_019966160.1, 336 aa), APZ00_RS18065 (WP_058899748.1, 462 aa)
  N(6)-[(R)-lipoyl]-L-lysyl-[protein] + pyruvate + H(+) = N(6)-[(R)-S(8)-acetyldihydrolipoyl]-L-lysyl-[protein] + CO2
- AceF, Pyruvate/2-oxoglutarate dehydrogenase complex, dihydrolipoamide acyltransferase (E2) component (COG0508; EC 2.3.1.12): APZ00_RS05505 (WP_058898300.1, 410 aa), APZ00_RS17750 (WP_058899719.1, 439 aa), APZ00_RS18065 (WP_058899748.1, 462 aa), APZ00_RS18070 (WP_058899749.1, 447 aa)
  N(6)-[(R)-dihydrolipoyl]-L-lysyl-[protein] + acetyl-CoA = N(6)-[(R)-S(8)-acetyldihydrolipoyl]-L-lysyl-[protein] + CoA
- PorG, Pyruvate:ferredoxin oxidoreductase or related 2-oxoacid:ferredoxin oxidoreductase, gamma subunit (COG1014; EC 1.2.7.1): APZ00_RS15490 (WP_058899481.1, 1158 aa)
  2 oxidized [2Fe-2S]-[ferredoxin] + pyruvate + CoA = 2 reduced [2Fe-2S]-[ferredoxin] + acetyl-CoA + CO2 + H(+)
- AcoA, TPP-dependent pyruvate or acetoin dehydrogenase subunit alpha (COG1071; EC 1.2.4.1): APZ00_RS17740 (WP_058900798.1, 347 aa), APZ00_RS18060 (WP_050471548.1, 349 aa)
  N(6)-[(R)-lipoyl]-L-lysyl-[protein] + pyruvate + H(+) = N(6)-[(R)-S(8)-acetyldihydrolipoyl]-L-lysyl-[protein] + CO2
- AceE, Pyruvate dehydrogenase complex, dehydrogenase (E1) component (COG2609; EC 1.2.4.1): APZ00_RS07330 (WP_058898522.1, 794 aa)
  N(6)-[(R)-lipoyl]-L-lysyl-[protein] + pyruvate + H(+) = N(6)-[(R)-S(8)-acetyldihydrolipoyl]-L-lysyl-[protein] + CO2
Not found in this genome: PorA (COG0674), PorB (COG1013), PorD (COG1144), PflD (COG1882), PDC1 (COG3961)

Pathway or system: Pyruvate oxidation.
